Monobactam biosynthesis - Comamonas aquatica
KEGG pathway caqt00261
Organism: Comamonas aquatica (Prokaryotes > Bacteria > Betaproteobacteria > Comamonas)
Projected from a reference pathway through KEGG orthologs, so not all of it need apply to this organism.
Class: Metabolism > Biosynthesis of other secondary metabolites

Reactions
* L-Aspartate => 4-Phospho-L-aspartate. ATP + L-Aspartate <=> ADP + 4-Phospho-L-aspartate (R00480, EC 2.7.2.4). Catalysed by aspartate kinase: KAQ61_10430.
* Sulfate => Adenylyl sulfate. ATP + Sulfate <=> Diphosphate + Adenylyl sulfate (R00529, EC 2.7.7.4). Catalysed by sulfate adenylyltransferase subunit 1: KAQ61_08065; sulfate adenylyltransferase subunit 2: cysD (KAQ61_08060).
* Pyruvate + L-Aspartate 4-semialdehyde => (2S,4S)-4-Hydroxy-2,3,4,5-tetrahydrodipicolinate. L-Aspartate 4-semialdehyde + Pyruvate <=> (2S,4S)-4-Hydroxy-2,3,4,5-tetrahydrodipicolinate + H2O (R10147, EC 4.3.3.7). Catalysed by 4-hydroxy-tetrahydrodipicolinate synthase: KAQ61_02830, KAQ61_08400.
* (2S,4S)-4-Hydroxy-2,3,4,5-tetrahydrodipicolinate => 2,3,4,5-Tetrahydrodipicolinate. 2,3,4,5-Tetrahydrodipicolinate + NAD+ + H2O <=> (2S,4S)-4-Hydroxy-2,3,4,5-tetrahydrodipicolinate + NADH + H+ (R04198, EC 1.17.1.8). Catalysed by 4-hydroxy-tetrahydrodipicolinate reductase: dapB (KAQ61_15875).
* (2S,4S)-4-Hydroxy-2,3,4,5-tetrahydrodipicolinate => 2,3,4,5-Tetrahydrodipicolinate. 2,3,4,5-Tetrahydrodipicolinate + NADP+ + H2O <=> (2S,4S)-4-Hydroxy-2,3,4,5-tetrahydrodipicolinate + NADPH + H+ (R04199, EC 1.17.1.8). Catalysed by 4-hydroxy-tetrahydrodipicolinate reductase: dapB.
* (S)-4-Hydroxymandelate => 4-Hydroxyphenylglyoxylate. (S)-4-Hydroxymandelate + Oxygen <=> 4-Hydroxyphenylglyoxylate + Hydrogen peroxide (R06633, EC 1.1.3.46). Catalysed by 4-hydroxymandelate oxidase: KAQ61_14740.

Other genes on the map
* asd (KAQ61_02120): aspartate-semialdehyde dehydrogenase [K00133; EC 1.2.1.11]
